# Multi-process regulation > TOR (Target Of Rapamycin) signalling > TORC complex

Organism: Arabidopsis thaliana
Source: MapMan bin assignment (MapMan store resource 532)

Multi-process regulation > TOR (Target Of Rapamycin) signalling > TORC complex > phosphatidylinositol kinase component TOR (1):
TOR

Multi-process regulation > TOR (Target Of Rapamycin) signalling > TORC complex > regulatory component RAPTOR (2):
- RAPTOR1 (Regulatory-associated protein of TOR 1)
- RAPTOR2 (regulatory-associated protein of TOR 2 (RAPTOR2))

Multi-process regulation > TOR (Target Of Rapamycin) signalling > TORC complex > regulatory component LST8 (2):
LST8-1, LST8-2

Identifier: 27.10.1
Parent bin: Multi-process regulation > TOR (Target Of Rapamycin) signalling
Child terms with annotated genes: Multi-process regulation > TOR (Target Of Rapamycin) signalling > TORC complex > phosphatidylinositol kinase component TOR (1); Multi-process regulation > TOR (Target Of Rapamycin) signalling > TORC complex > regulatory component RAPTOR (2); Multi-process regulation > TOR (Target Of Rapamycin) signalling > TORC complex > regulatory component LST8 (2)
